Protein modification > glycosylation > N-linked glycosylation > oligosaccharyl transferase (OST) complex > component HAP6
Vaccinium macrocarpon, MapMan bin assignment (PLAZA 5.0)

Identifier: 18.1.1.5.6
Parent bin: Protein modification > glycosylation > N-linked glycosylation > oligosaccharyl transferase (OST) complex

Genes assigned to this bin (2):
- vmacro14814
- vmacro02673
